Protein homeostasis > proteolysis > serine-type peptidase activities > S16-class protease (LON)
Oryza brachyantha, MapMan bin assignment (PLAZA 5.0)

Identifier: 19.4.2.4
Parent bin: Protein homeostasis > proteolysis > serine-type peptidase activities

Genes assigned to this bin (9):
LOC102710495, LOC102712292, LOC102713728, LOC107304608, OB01G39460, OB03G24500, OB03G30140, OB07G32560, OB11G15460
